Glycosaminoglycan degradation - Zalophus californianus (California sea lion)
KEGG pathway zca00531
Organism: Zalophus californianus (California sea lion) (Eukaryotes > Animals > Mammals > Carnivora)
The steps and any description are KEGG's general ones. This genome's genes are matched to them by orthology.
Class: Metabolism > Glycan biosynthesis and metabolism

Heparan sulfate degradation (module M00078, complete in this genome):
Step 1: Heparan sulfate <=> (GlcA)2 (GlcN)1 (GlcNAc)1 (LIdoA)1 (S)4. Heparan sulfate + H2O <=> Heparan sulfate + G13034 (R07811, EC 3.2.1.166, 3.2.1.-). Catalysed by heparanase: HPSE (113925912); heparanase 2: HPSE2 (113919661).
Step 2: (GlcA)2 (GlcN)1 (GlcNAc)1 (LIdoA)1 (S)4 => (GlcA)2 (GlcN)1 (GlcNAc)1 (LIdoA)1 (S)3. G13034 + H2O <=> G13035 + Sulfate (R07812, EC 3.1.6.13). Catalysed by iduronate 2-sulfatase: IDS (113930544).
Step 3: (GlcA)2 (GlcN)1 (GlcNAc)1 (LIdoA)1 (S)3 => (GlcA)2 (GlcN)1 (GlcNAc)1 (S)3. G13035 + H2O <=> G13036 + L-Iduronic acid (R07813, EC 3.2.1.76). Catalysed by L-iduronidase: IDUA (113924252).
Step 4: (GlcA)2 (GlcN)1 (GlcNAc)1 (S)3 => (GlcA)2 (GlcN)1 (GlcNAc)1 (S)2. G13036 + H2O <=> G13037 + Sulfate (R07814, EC 3.10.1.1). Catalysed by N-sulfoglucosamine sulfohydrolase: SGSH (113939773).
Step 5: (GlcA)2 (GlcN)1 (GlcNAc)1 (S)2 => (GlcA)2 (GlcNAc)2 (S)2. Acetyl-CoA + G13037 <=> CoA + G13038 (R07815, EC 2.3.1.78). Catalysed by heparan-alpha-glucosaminide N-acetyltransferase: HGSNAT (113924792).
Step 6: (GlcA)2 (GlcNAc)2 (S)2 => (GlcA)2 (GlcNAc)1 (S)2. G13038 + H2O <=> G13039 + N-Acetyl-D-glucosamine (R07816, EC 3.2.1.50). Catalysed by alpha-N-acetylglucosaminidase: NAGLU (113939893).
Step 7: (GlcA)2 (GlcNAc)1 (S)2 => (GlcA)2 (GlcNAc)1 (S)1. Reaction R07817. No gene is listed for this step.
Step 8: (GlcA)2 (GlcNAc)1 (S)1 => (GlcA)1 (GlcNAc)1 (S)1. G13040 + H2O <=> G09660 + D-Glucuronate (R07818, EC 3.2.1.31). Catalysed by beta-glucuronidase: GUSB (113933587).
Step 9: (GlcA)1 (GlcNAc)1 (S)1 => (GlcA)1 (GlcNAc)1. G09660 + H2O <=> G02632 + Sulfate (R07819, EC 3.1.6.14). Catalysed by N-acetylglucosamine-6-sulfatase: GNS (113922113).

Keratan sulfate degradation (module M00079, complete in this genome):
Step 1: Keratan sulfate => (Gal)2 (GlcNAc)2 (S)3. Reaction R07805. No gene is listed for this step.
Step 2: (Gal)2 (GlcNAc)2 (S)3 => (Gal)2 (GlcNAc)2 (S)2. G01945 + H2O <=> G01977 + Sulfate (R07806, EC 3.1.6.4). Catalysed by N-acetylgalactosamine-6-sulfatase: GALNS (113935705).
Step 3: (Gal)2 (GlcNAc)2 (S)2 => (Gal)1 (GlcNAc)2 (S)2. G01977 + H2O <=> G13073 + D-Galactose (R07807, EC 3.2.1.23). Catalysed by beta-galactosidase: GLB1 (113916604).
Step 4: (Gal)1 (GlcNAc)2 (S)2 => (Gal)1 (GlcNAc)2 (S)1. G13073 + H2O <=> G13074 + Sulfate (R07808, EC 3.1.6.14). Catalysed by N-acetylglucosamine-6-sulfatase: GNS.
Step 5: (Gal)1 (GlcNAc)2 (S)1 => (Gal)1 (GlcNAc)1 (S)1. G13074 + H2O <=> G01391 + N-Acetyl-D-glucosamine (R07809, EC 3.2.1.52). Catalysed by hexosaminidase: HEXA (113909532), HEXB (113928544).
Alternative to steps 4-5: (Gal)1 (GlcNAc)2 (S)2 => (Gal)1 (GlcNAc)1 (S)1. G13073 + H2O <=> G01391 + N-Acetyl-D-glucosamine 6-sulfate (R07810, EC 3.2.1.52). Catalysed by hexosaminidase: HEXA, HEXB.

Dermatan sulfate degradation (module M00076, complete in this genome):
Step 1: Dermatan sulfate => (GalNAc)2 (GlcA)1 (LIdoA)1 (S)3. Reaction R07820. No gene is listed for this step.
Step 2: (GalNAc)2 (GlcA)1 (LIdoA)1 (S)3 => (GalNAc)2 (GlcA)1 (LIdoA)1 (S)2. G13041 + H2O <=> G13042 + Sulfate (R07821, EC 3.1.6.13). Catalysed by iduronate 2-sulfatase: IDS.
Step 3: (GalNAc)2 (GlcA)1 (LIdoA)1 (S)2 => (GalNAc)2 (GlcA)1 (S)2. G13042 + H2O <=> G12336 + L-Iduronic acid (R07822, EC 3.2.1.76). Catalysed by L-iduronidase: IDUA.
Step 4: (GalNAc)2 (GlcA)1 (S)2 => (GalNAc)2 (GlcA)1 (S)1. G12336 + H2O <=> G13043 + Sulfate (R07823, EC 3.1.6.12). Catalysed by arylsulfatase B: ARSB (113929257).
Step 5: (GalNAc)2 (GlcA)1 (S)1 => DWA-2. G13043 + H2O <=> DWA-2 + N-Acetylgalactosamine (R07824, EC 3.2.1.35). Catalysed by hyaluronoglucosaminidase: SPAM1 (113911486), 113911590, 113912009, HYAL3 (113916400), 113918067.

Further reactions:
(GalNAc)2 (GlcA)1 (S)2 => DWA-2. G12336 + H2O <=> DWA-2 + N-Acetylgalactosamine 4-sulfate (R07825, EC 3.2.1.35). Catalysed by hyaluronoglucosaminidase: SPAM1, 113911590, 113912009, HYAL3, 113918067.
Hyaluronic acid => (GlcA)2 (GlcNAc)2. Hyaluronic acid + H2O <=> Hyaluronic acid + G00526 (R10905, EC 3.2.1.35). Catalysed by hyaluronoglucosaminidase: SPAM1, 113911590, 113912009, HYAL3, 113918067.
(GlcA)2 (GlcNAc)2 => (GlcA)1 (GlcNAc)2. G00526 + H2O <=> G00711 + D-Glucuronate (R10830, EC 3.2.1.31). Catalysed by beta-glucuronidase: GUSB.

Modules complete in this genome:
Dermatan sulfate degradation (M00076)
Chondroitin sulfate degradation (M00077)
Heparan sulfate degradation (M00078)
Keratan sulfate degradation (M00079)
